Cell cycle organisation > mitosis and meiosis > meiotic recombination > meiotic crossover > class II interference-insensitive crossover pathway > MUS81-independent pathway > crosslink repair helicase (HRQ1)
Oryza sativa Kitaake, MapMan bin assignment (PLAZA 5.0)

Identifier: 13.3.5.5.2.2.3
Parent bin: Cell cycle organisation > mitosis and meiosis > meiotic recombination > meiotic crossover > class II interference-insensitive crossover pathway > MUS81-independent pathway

Genes assigned to this bin (2):
- OsKitaake02g009800
- OsKitaake07g223000
